13616 (GEMsforTrophicLevels): Transport reactions (part 10 of 20)
Organism: Monodelphis domestica
4139 reactions and 623 genes.

1528. HMR_0420
   (6Z,9Z,12Z,15Z,18Z)-TPA [extracellular] => (6Z,9Z,12Z,15Z,18Z)-TPA [cytosol]
   Genes: SLC27A1 or SLC27A4 or ENSMODG00000006483 or FABP5 or FABP6 or FABP1 or CD36 or ENSMODG00000017087 or SLC27A3 or FABP7 or FABP2 or LOC100026824

1529. HMR 0423
   (6Z,9Z,12Z,15Z,18Z)-TPA [cytosol] + ATP [cytosol] + H2O [cytosol] => (6Z,9Z,12Z,15Z,18Z)-TPA [extracellular] + ADP [cytosol] + H+ [cytosol] + Pi [cytosol]
   Genes: ABCA1

1530. HMR_0372
   (6Z,9Z,12Z,15Z,18Z,21Z)-THA [extracellular] => (6Z,9Z,12Z,15Z,18Z,21Z)-THA [cytosol]
   Genes: SLC27A1 or SLC27A4 or ENSMODG00000006483 or FABP5 or FABP6 or FABP1 or CD36 or ENSMODG00000017087 or SLC27A3 or FABP7 or FABP2 or LOC100026824

1531. HMR 0375
   (6Z,9Z,12Z,15Z,18Z,21Z)-THA [cytosol] + ATP [cytosol] + H2O [cytosol] => (6Z,9Z,12Z,15Z,18Z,21Z)-THA [extracellular] + ADP [cytosol] + H+ [cytosol] + Pi [cytosol]
   Genes: ABCA1

1532. HMR 0270
   (7Z)-octadecenoic acid [extracellular] => (7Z)-octadecenoic acid [cytosol]
   Genes: SLC27A1 or SLC27A4 or ENSMODG00000006483 or FABP5 or FABP6 or FABP1 or CD36 or ENSMODG00000017087 or SLC27A3 or FABP7 or FABP2 or LOC100026824

1533. HMR 0273
   (7Z)-octadecenoic acid [cytosol] + ATP [cytosol] + H2O [cytosol] => (7Z)-octadecenoic acid [extracellular] + ADP [cytosol] + H+ [cytosol] + Pi [cytosol]
   Genes: ABCA1

1534. HMR 0203
   (7Z)-tetradecenoic acid [extracellular] => (7Z)-tetradecenoic acid [cytosol]
   Genes: SLC27A1 or SLC27A4 or ENSMODG00000006483 or FABP5 or FABP6 or FABP1 or CD36 or ENSMODG00000017087 or SLC27A3 or FABP7 or FABP2 or LOC100026824

1535. HMR 0207
   (7Z)-tetradecenoic acid [cytosol] + ATP [cytosol] + H2O [cytosol] => (7Z)-tetradecenoic acid [extracellular] + ADP [cytosol] + H+ [cytosol] + Pi [cytosol]
   Genes: ABCA1

1536. HMR_0199
   (9E)-tetradecenoic acid [extracellular] => (9E)-tetradecenoic acid [cytosol]
   Genes: SLC27A1 or SLC27A4 or ENSMODG00000006483 or FABP5 or FABP6 or FABP1 or CD36 or ENSMODG00000017087 or SLC27A3 or FABP7 or FABP2 or LOC100026824

1537. HMR_0202
   (9E)-tetradecenoic acid [cytosol] + ATP [cytosol] + H2O [cytosol] => (9E)-tetradecenoic acid [extracellular] + ADP [cytosol] + H+ [cytosol] + Pi [cytosol]
   Genes: ABCA1

1538. HMR_0416
   (9Z,12Z,15Z,18Z)-TTA [extracellular] => (9Z,12Z,15Z,18Z)-TTA [cytosol]
   Genes: SLC27A1 or SLC27A4 or ENSMODG00000006483 or FABP5 or FABP6 or FABP1 or CD36 or ENSMODG00000017087 or SLC27A3 or FABP7 or FABP2 or LOC100026824

1539. HMR 0419
   (9Z,12Z,15Z,18Z)-TTA [cytosol] + ATP [cytosol] + H2O [cytosol] => (9Z,12Z,15Z,18Z)-TTA [extracellular] + ADP [cytosol] + H+ [cytosol] + Pi [cytosol]
   Genes: ABCA1

1540. HMR_0368
   (9Z,12Z,15Z,18Z,21Z)-TPA [extracellular] => (9Z,12Z,15Z,18Z,21Z)-TPA [cytosol]
   Genes: SLC27A1 or SLC27A4 or ENSMODG00000006483 or FABP5 or FABP6 or FABP1 or CD36 or ENSMODG00000017087 or SLC27A3 or FABP7 or FABP2 or LOC100026824

1541. HMR 0371
   (9Z,12Z,15Z,18Z,21Z)-TPA [cytosol] + ATP [cytosol] + H2O [cytosol] => (9Z,12Z,15Z,18Z,21Z)-TPA [extracellular] + ADP [cytosol] + H+ [cytosol] + Pi [cytosol]
   Genes: ABCA1

1542. HMR 0388
   10,13,16,19-docosatetraenoic acid [extracellular] => 10,13,16,19-docosatetraenoic acid [cytosol]
   Genes: SLC27A1 or SLC27A4 or ENSMODG00000006483 or FABP5 or FABP6 or FABP1 or CD36 or ENSMODG00000017087 or SLC27A3 or FABP7 or FABP2 or LOC100026824

1543. HMR 0391
   10,13,16,19-docosatetraenoic acid [cytosol] + ATP [cytosol] + H2O [cytosol] => 10,13,16,19-docosatetraenoic acid [extracellular] + ADP [cytosol] + H+ [cytosol] + Pi [cytosol]
   Genes: ABCA1

1544. HMR 0436
   10,13,16-docosatriynoic acid [extracellular] => 10,13,16-docosatriynoic acid [cytosol]
   Genes: SLC27A1 or SLC27A4 or ENSMODG00000006483 or FABP5 or FABP6 or FABP1 or CD36 or ENSMODG00000017087 or SLC27A3 or FABP7 or FABP2 or LOC100026824

1545. HMR 0439
   10,13,16-docosatriynoic acid [cytosol] + ATP [cytosol] + H2O [cytosol] => 10,13,16-docosatriynoic acid [extracellular] + ADP [cytosol] + H+ [cytosol] + Pi [cytosol]
   Genes: ABCA1

1546. HMR 0392
   12,15,18,21-tetracosatetraenoic acid [extracellular] => 12,15,18,21-tetracosatetraenoic acid [cytosol]
   Genes: SLC27A1 or SLC27A4 or ENSMODG00000006483 or FABP5 or FABP6 or FABP1 or CD36 or ENSMODG00000017087 or SLC27A3 or FABP7 or FABP2 or LOC100026824

1547. HMR 0395
   12,15,18,21-tetracosatetraenoic acid [cytosol] + ATP [cytosol] + H2O [cytosol] => 12,15,18,21-tetracosatetraenoic acid [extracellular] + ADP [cytosol] + H+ [cytosol] + Pi [cytosol]
   Genes: ABCA1

1548. HMR 0384
   13,16,19-docosatrienoic acid [extracellular] => 13,16,19-docosatrienoic acid [cytosol]
   Genes: SLC27A1 or SLC27A4 or ENSMODG00000006483 or FABP5 or FABP6 or FABP1 or CD36 or ENSMODG00000017087 or SLC27A3 or FABP7 or FABP2 or LOC100026824

1549. HMR 0387
   13,16,19-docosatrienoic acid [cytosol] + ATP [cytosol] + H2O [cytosol] => 13,16,19-docosatrienoic acid [extracellular] + ADP [cytosol] + H+ [cytosol] + Pi [cytosol]
   Genes: ABCA1

1550. HMR 0232
   7-palmitoleic acid [extracellular] => 7-palmitoleic acid [cytosol]
   Genes: SLC27A1 or SLC27A4 or ENSMODG00000006483 or FABP5 or FABP6 or FABP1 or CD36 or ENSMODG00000017087 or SLC27A3 or FABP7 or FABP2 or LOC100026824

1551. HMR 0235
   7-palmitoleic acid [cytosol] + ATP [cytosol] + H2O [cytosol] => 7-palmitoleic acid [extracellular] + ADP [cytosol] + H+ [cytosol] + Pi [cytosol]
   Genes: ABCA1

1552. HMR 0300
   8,11-eicosadienoic acid [extracellular] => 8,11-eicosadienoic acid [cytosol]
   Genes: SLC27A1 or SLC27A4 or ENSMODG00000006483 or FABP5 or FABP6 or FABP1 or CD36 or ENSMODG00000017087 or SLC27A3 or FABP7 or FABP2 or LOC100026824

1553. HMR 0303
   8,11-eicosadienoic acid [cytosol] + ATP [cytosol] + H2O [cytosol] => 8,11-eicosadienoic acid [extracellular] + ADP [cytosol] + H+ [cytosol] + Pi [cytosol]
   Genes: ABCA1

1554. HMR 0296
   9-eicosenoic acid [extracellular] => 9-eicosenoic acid [cytosol]
   Genes: SLC27A1 or SLC27A4 or ENSMODG00000006483 or FABP5 or FABP6 or FABP1 or CD36 or ENSMODG00000017087 or SLC27A3 or FABP7 or FABP2 or LOC100026824

1555. HMR 0299
   9-eicosenoic acid [cytosol] + ATP [cytosol] + H2O [cytosol] => 9-eicosenoic acid [extracellular] + ADP [cytosol] + H+ [cytosol] + Pi [cytosol]
   Genes: ABCA1

1556. HMR 0244
   9-heptadecylenic acid [extracellular] => 9-heptadecylenic acid [cytosol]
   Genes: SLC27A1 or SLC27A4 or ENSMODG00000006483 or FABP5 or FABP6 or FABP1 or CD36 or ENSMODG00000017087 or SLC27A3 or FABP7 or FABP2 or LOC100026824

1557. HMR 0247
   9-heptadecylenic acid [cytosol] + ATP [cytosol] + H2O [cytosol] => 9-heptadecylenic acid [extracellular] + ADP [cytosol] + H+ [cytosol] + Pi [cytosol]
   Genes: ABCA1

1558. HMR_0412
   adrenic acid [extracellular] => adrenic acid [cytosol]
   Genes: SLC27A1 or SLC27A4 or ENSMODG00000006483 or FABP5 or FABP6 or FABP1 or CD36 or ENSMODG00000017087 or SLC27A3 or FABP7 or FABP2 or LOC100026824

1559. HMR 0415
   adrenic acid [cytosol] + ATP [cytosol] + H2O [cytosol] => ADP [cytosol] + adrenic acid [extracellular] + H+ [cytosol] + Pi [cytosol]
   Genes: ABCA1

1560. HMR_8944, EC 6.2.1.-
   adrenic acid [extracellular] + Na+ [extracellular] => adrenic acid [cytosol] + Na+ [cytosol]
   Genes: SLC27A1 or SLC27A4 or SLC27A3

1561. HMR_0312
   behenic acid [extracellular] => behenic acid [cytosol]
   Genes: SLC27A1 or SLC27A4 or ENSMODG00000006483 or FABP5 or FABP6 or FABP1 or CD36 or ENSMODG00000017087 or SLC27A3 or FABP7 or FABP2 or LOC100026824

1562. HMR 0317
   ATP [cytosol] + behenic acid [cytosol] + H2O [cytosol] => ADP [cytosol] + behenic acid [extracellular] + H+ [cytosol] + Pi [cytosol]
   Genes: ABCA1

1563. HMR_0340
   cerotic acid [extracellular] => cerotic acid [cytosol]
   Genes: SLC27A1 or SLC27A4 or ENSMODG00000006483 or FABP5 or FABP6 or FABP1 or CD36 or ENSMODG00000017087 or SLC27A3 or FABP7 or FABP2 or LOC100026824

1564. HMR 0343
   ATP [cytosol] + cerotic acid [cytosol] + H2O [cytosol] => ADP [cytosol] + cerotic acid [extracellular] + H+ [cytosol] + Pi [cytosol]
   Genes: ABCA1

1565. HMR 0322
   cis-cetoleic acid [extracellular] => cis-cetoleic acid [cytosol]
   Genes: SLC27A1 or SLC27A4 or ENSMODG00000006483 or FABP5 or FABP6 or FABP1 or CD36 or ENSMODG00000017087 or SLC27A3 or FABP7 or FABP2 or LOC100026824

1566. HMR 0325
   ATP [cytosol] + cis-cetoleic acid [cytosol] + H2O [cytosol] => ADP [cytosol] + cis-cetoleic acid [extracellular] + H+ [cytosol] + Pi [cytosol]
   Genes: ABCA1

1567. HMR_0318
   cis-erucic acid [extracellular] => cis-erucic acid [cytosol]
   Genes: SLC27A1 or SLC27A4 or ENSMODG00000006483 or FABP5 or FABP6 or FABP1 or CD36 or ENSMODG00000017087 or SLC27A3 or FABP7 or FABP2 or LOC100026824

1568. HMR 0321
   ATP [cytosol] + cis-erucic acid [cytosol] + H2O [cytosol] => ADP [cytosol] + cis-erucic acid [extracellular] + H+ [cytosol] + Pi [cytosol]
   Genes: ABCA1

1569. HMR 0292
   cis-gondoic acid [extracellular] => cis-gondoic acid [cytosol]
   Genes: SLC27A1 or SLC27A4 or ENSMODG00000006483 or FABP5 or FABP6 or FABP1 or CD36 or ENSMODG00000017087 or SLC27A3 or FABP7 or FABP2 or LOC100026824

1570. HMR_0295
   ATP [cytosol] + cis-gondoic acid [cytosol] + H2O [cytosol] => ADP [cytosol] + cis-gondoic acid [extracellular] + H+ [cytosol] + Pi [cytosol]
   Genes: ABCA1

1571. Transport of 11-Cis-Eicosenoate, Active
   ATP [cytosol] + cis-gondoic acid [extracellular] + H2O [cytosol] => ADP [cytosol] + cis-gondoic acid [cytosol] + H+ [cytosol] + Pi [cytosol]
   Genes: SLC27A2 or SLC27A1 or SLC27A4 or SLC27A3 or SLC27A5
   Evidence: PMID 16868315, 17901542, 17495600

1572. HMR_0258
   cis-vaccenic acid [extracellular] => cis-vaccenic acid [cytosol]
   Genes: SLC27A1 or SLC27A4 or ENSMODG00000006483 or FABP5 or FABP6 or FABP1 or CD36 or ENSMODG00000017087 or SLC27A3 or FABP7 or FABP2 or LOC100026824

1573. HMR 0261
   ATP [cytosol] + cis-vaccenic acid [cytosol] + H2O [cytosol] => ADP [cytosol] + cis-vaccenic acid [extracellular] + H+ [cytosol] + Pi [cytosol]
   Genes: ABCA1

1574. HMR_0376
   DHA [extracellular] => DHA [cytosol]
   Genes: SLC27A1 or SLC27A4 or ENSMODG00000006483 or FABP5 or FABP6 or FABP1 or CD36 or ENSMODG00000017087 or SLC27A3 or FABP7 or FABP2 or LOC100026824

1575. HMR_0379
   ATP [cytosol] + DHA [cytosol] + H2O [cytosol] => ADP [cytosol] + DHA [extracellular] + H+ [cytosol] + Pi [cytosol]
   Genes: ABCA1

1576. HMR_8945, EC 6.2.1.-
   DHA [extracellular] + Na+ [extracellular] => DHA [cytosol] + Na+ [cytosol]
   Genes: SLC27A1 or SLC27A4 or SLC27A3

1577. HMR_0364
   DPA [extracellular] => DPA [cytosol]
   Genes: SLC27A1 or SLC27A4 or ENSMODG00000006483 or FABP5 or FABP6 or FABP1 or CD36 or ENSMODG00000017087 or SLC27A3 or FABP7 or FABP2 or LOC100026824

1578. HMR 0367
   ATP [cytosol] + DPA [cytosol] + H2O [cytosol] => ADP [cytosol] + DPA [extracellular] + H+ [cytosol] + Pi [cytosol]
   Genes: ABCA1

1579. HMR_0282
   eicosanoate [extracellular] => eicosanoate [cytosol]
   Genes: SLC27A1 or SLC27A4 or ENSMODG00000006483 or FABP5 or FABP6 or FABP1 or CD36 or ENSMODG00000017087 or SLC27A3 or FABP7 or FABP2 or LOC100026824

1580. HMR 0287
   ATP [cytosol] + eicosanoate [cytosol] + H2O [cytosol] => ADP [cytosol] + eicosanoate [extracellular] + H+ [cytosol] + Pi [cytosol]
   Genes: ABCA1

1581. HMR_8942, EC 6.2.1.-
   eicosanoate [extracellular] + Na+ [extracellular] => eicosanoate [cytosol] + Na+ [cytosol]
   Genes: SLC27A1 or SLC27A4 or SLC27A3

1582. Uptake of Arachidate
   ATP [cytosol] + CoA [cytosol] + eicosanoate [extracellular] => AMP [cytosol] + eicosanoyl-CoA [cytosol] + PPi [cytosol]
   Evidence: PMID 10518211, 20086080, 12856180

1583. Fatty Acid Intracellular Transport
   eicosanoyl-CoA [cytosol] <=> eicosanoyl-CoA [peroxisome]

1584. HMR_0266
   elaidate [extracellular] => elaidate [cytosol]
   Genes: SLC27A1 or SLC27A4 or ENSMODG00000006483 or FABP5 or FABP6 or FABP1 or CD36 or ENSMODG00000017087 or SLC27A3 or FABP7 or FABP2 or LOC100026824
   Evidence: PMID 12856180, 12883891, 11023036, 1554704, 18021224, 4553030, 793184, 8725559, 8781017, 12739169

1585. HMR_0269
   ATP [cytosol] + elaidate [cytosol] + H2O [cytosol] => ADP [cytosol] + elaidate [extracellular] + H+ [cytosol] + Pi [cytosol]
   Genes: ABCA1
   Evidence: PMID 16858612

1586. HMR_0360
   EPA [extracellular] => EPA [cytosol]
   Genes: SLC27A1 or SLC27A4 or ENSMODG00000006483 or FABP5 or FABP6 or FABP1 or CD36 or ENSMODG00000017087 or SLC27A3 or FABP7 or FABP2 or LOC100026824

1587. HMR 0363
   ATP [cytosol] + EPA [cytosol] + H2O [cytosol] => ADP [cytosol] + EPA [extracellular] + H+ [cytosol] + Pi [cytosol]
   Genes: ABCA1

1588. HMR_2575
   EPA [cytosol] <=> EPA [peroxisome]

1589. HMR_2564
   EPA [cytosol] <=> EPA [nucleus]

1590. Prostaglandin-Endoperoxide Synthase, EC 1.14.99.1
   EPA + H+ + NADPH + O2 => (18R)-HEPE + H2O + NADP+  (cytosol)
   Genes: PTGS2 or ENSMODG00000019692 or LOC100016779

1591. Transport (ATP-Dependent) into Extracellular Space, EC 3.6.3.44
   (18R)-HEPE [cytosol] + ATP [cytosol] + H2O [cytosol] => ADP [cytosol] + H+ [cytosol] + Pi [cytosol] + (18R)-HEPE [extracellular]
   Genes: ABCC1 or ABCC4
   Evidence: PMID 18353444, 23945567

1592. HMR 2569
   EPA [cytosol] <=> EPA [endoplasmic reticulum]

1593. HMR 0308
   henicosanoic acid [extracellular] => henicosanoic acid [cytosol]
   Genes: SLC27A1 or SLC27A4 or ENSMODG00000006483 or FABP5 or FABP6 or FABP1 or CD36 or ENSMODG00000017087 or SLC27A3 or FABP7 or FABP2 or LOC100026824

1594. HMR 0311
   ATP [cytosol] + H2O [cytosol] + henicosanoic acid [cytosol] => ADP [cytosol] + H+ [cytosol] + henicosanoic acid [extracellular] + Pi [cytosol]
   Genes: ABCA1

1595. HMR_0187
   lauric acid [extracellular] => lauric acid [cytosol]
   Genes: SLC27A1 or SLC27A4 or ENSMODG00000006483 or FABP5 or FABP6 or FABP1 or CD36 or ENSMODG00000017087 or SLC27A3 or FABP7 or FABP2 or LOC100026824
   Evidence: PMID 12856180, 12883891, 11023036, 1554704, 18021224, 4553030, 793184, 8725559, 8781017, 12739169

1596. HMR_0190
   ATP [cytosol] + H2O [cytosol] + lauric acid [cytosol] => ADP [cytosol] + H+ [cytosol] + lauric acid [extracellular] + Pi [cytosol]
   Genes: AP1G1 or ENSMODG00000003392 or CA5A or CA3 or CA1 or LOC100018677 or CA7 or NAE1 or CA9 or CA8 or CA12 or CA4 or ABCA1 or CA5B or CA14 or LOC100025850 or ENSMODG00000038037
   Evidence: PMID 16858612

1597. HMR_0330
   lignocerate [extracellular] => lignocerate [cytosol]
   Genes: SLC27A1 or SLC27A4 or ENSMODG00000006483 or FABP5 or FABP6 or FABP1 or CD36 or ENSMODG00000017087 or SLC27A3 or FABP7 or FABP2 or LOC100026824
   Evidence: PMID 12856180, 12883891, 11023036, 1554704, 18021224, 4553030, 793184, 8725559, 8781017, 12739169

1598. HMR_0335
   ATP [cytosol] + H2O [cytosol] + lignocerate [cytosol] => ADP [cytosol] + H+ [cytosol] + lignocerate [extracellular] + Pi [cytosol]
   Genes: ABCA1
   Evidence: PMID 16858612

1599. HMR_8946, EC 6.2.1.-
   lignocerate [extracellular] + Na+ [extracellular] => lignocerate [cytosol] + Na+ [cytosol]
   Genes: SLC27A1 or SLC27A4 or SLC27A3

1600. Lignocerate Transport by FATP
   ATP [cytosol] + CoA [cytosol] + lignocerate [extracellular] => AMP [cytosol] + PPi [cytosol] + tetracosanoyl-CoA [cytosol]
   Genes: SLC27A2 or SLC27A1

1601. HMR_3019
   tetracosanoyl-CoA [cytosol] <=> tetracosanoyl-CoA [peroxisome]
   Genes: ABCD1

1602. Transport of Lignocericyl Coenzyme A from Cytosol to Peroxisome.
   ATP [cytosol] + H2O [cytosol] + tetracosanoyl-CoA [cytosol] => ADP [cytosol] + H+ [cytosol] + Pi [cytosol] + tetracosanoyl-CoA [peroxisome]
   Genes: ABCD1 and ABCD2
   Evidence: PMID 17039367, 11248239, 18854420

1603. HMR_0396
   linoleate [extracellular] => linoleate [cytosol]
   Genes: SLC27A1 or SLC27A4 or ENSMODG00000006483 or FABP5 or FABP6 or FABP1 or CD36 or ENSMODG00000017087 or SLC27A3 or FABP7 or FABP2 or LOC100026824
   Evidence: PMID 12883891, 12856180, 11023036, 1554704, 18021224, 4553030, 793184, 8725559, 8781017, 12739169

1604. HMR_0399
   ATP [cytosol] + H2O [cytosol] + linoleate [cytosol] => ADP [cytosol] + H+ [cytosol] + linoleate [extracellular] + Pi [cytosol]
   Genes: ABCA1
   Evidence: PMID 16858612

1605. Uptake of Linoleic Acid
   ATP [cytosol] + CoA [cytosol] + linoleate [extracellular] => AMP [cytosol] + linoleoyl-CoA [cytosol] + PPi [cytosol]
   Genes: SLC27A4
   Evidence: PMID 10518211, 20086080, 12856180

1606. HMR_3013
   ATP [cytosol] + H2O [cytosol] + linoleoyl-CoA [cytosol] => ADP [cytosol] + H+ [cytosol] + linoleoyl-CoA [peroxisome] + Pi [cytosol]
   Genes: DUSP9 or PNCK or SLC6A8 or BCAP31 or ABCD1 or PLXNB3 or SSR4 or PDZD4 or L1CAM or SRPK3
   Evidence: PMID 18619829

1607. Transport Reaction, EC 2.3.1.15
   linoleoyl-CoA [cytosol] <=> linoleoyl-CoA [endoplasmic reticulum]
   Evidence: PMID 17466261

1608. HMR_0236
   margaric acid [extracellular] => margaric acid [cytosol]
   Genes: SLC27A1 or SLC27A4 or ENSMODG00000006483 or FABP5 or FABP6 or FABP1 or CD36 or ENSMODG00000017087 or SLC27A3 or FABP7 or FABP2 or LOC100026824

1609. HMR 0239
   ATP [cytosol] + H2O [cytosol] + margaric acid [cytosol] => ADP [cytosol] + H+ [cytosol] + margaric acid [extracellular] + Pi [cytosol]
   Genes: ABCA1

1610. HMR 0304
   mead acid [extracellular] => mead acid [cytosol]
   Genes: SLC27A1 or SLC27A4 or ENSMODG00000006483 or FABP5 or FABP6 or FABP1 or CD36 or ENSMODG00000017087 or SLC27A3 or FABP7 or FABP2 or LOC100026824

1611. HMR 0307
   ATP [cytosol] + H2O [cytosol] + mead acid [cytosol] => ADP [cytosol] + H+ [cytosol] + mead acid [extracellular] + Pi [cytosol]
   Genes: ABCA1

1612. HMR_0195
   myristic acid [extracellular] => myristic acid [cytosol]
   Genes: SLC27A1 or SLC27A4 or ENSMODG00000006483 or FABP5 or FABP6 or FABP1 or CD36 or ENSMODG00000017087 or SLC27A3 or FABP7 or FABP2 or LOC100026824
   Evidence: PMID 12856180, 12883891, 11023036, 1554704, 18021224, 4553030, 793184, 8725559, 8781017, 12739169

1613. HMR_0198
   ATP [cytosol] + H2O [cytosol] + myristic acid [cytosol] => ADP [cytosol] + H+ [cytosol] + myristic acid [extracellular] + Pi [cytosol]
   Genes: ABCA1
   Evidence: PMID 16858612

1614. Uptake of Hexadecanoate
   ATP [cytosol] + CoA [cytosol] + myristic acid [extracellular] => AMP [cytosol] + myristoyl-CoA [cytosol] + PPi [cytosol]
   Evidence: PMID 10518211, 20086080, 12856180

1615. HMR 0017
   SMCFA-blood-pool => 0.125 butyrate + 0.125 decanoic acid + 0.125 heptylic acid + 0.125 hexanoic acid + 0.125 nonanoic acid + 0.125 octanoic acid + 0.125 undecylic acid + 0.125 valeric acid  (extracellular)

1616. HMR_0179
   decanoic acid [extracellular] <=> decanoic acid [cytosol]
   Genes: SLC27A1 or SLC27A4 or ENSMODG00000006483 or FABP5 or FABP6 or FABP1 or CD36 or ENSMODG00000017087 or SLC27A3 or FABP7 or FABP2 or LOC100026824
   Evidence: PMID 12856180, 12883891, 11023036, 1554704, 18021224, 4553030, 793184, 8725559, 8781017, 12739169

1617. ATP-Binding Cassette (ABC) Tcdb:3.A.1.211.1, EC 1.3.1.27
   ATP [cytosol] + decanoic acid [cytosol] + H2O [cytosol] => ADP [cytosol] + decanoic acid [extracellular] + H+ [cytosol] + Pi [cytosol]
   Genes: ABCA1
   Evidence: PMID 16858612

1618. HMR 0170
   heptylic acid [extracellular] <=> heptylic acid [cytosol]
   Genes: SLC27A1 or SLC27A4 or ENSMODG00000006483 or FABP5 or FABP6 or FABP1 or CD36 or ENSMODG00000017087 or SLC27A3 or FABP7 or FABP2 or LOC100026824

1619. HMR 0167
   hexanoic acid [extracellular] <=> hexanoic acid [cytosol]
   Genes: SLC27A1 or SLC27A4 or ENSMODG00000006483 or FABP5 or FABP6 or FABP1 or CD36 or ENSMODG00000017087 or SLC27A3 or FABP7 or FABP2 or LOC100026824

1620. HMR 0176
   nonanoic acid [extracellular] <=> nonanoic acid [cytosol]
   Genes: SLC27A1 or SLC27A4 or ENSMODG00000006483 or FABP5 or FABP6 or FABP1 or CD36 or ENSMODG00000017087 or SLC27A3 or FABP7 or FABP2 or LOC100026824

1621. HMR_0173
   octanoic acid [extracellular] <=> octanoic acid [cytosol]
   Genes: SLC27A1 or SLC27A4 or ENSMODG00000006483 or FABP5 or FABP6 or FABP1 or CD36 or ENSMODG00000017087 or SLC27A3 or FABP7 or FABP2 or LOC100026824

1622. HMR 0183
   undecylic acid [extracellular] <=> undecylic acid [cytosol]
   Genes: SLC27A1 or SLC27A4 or ENSMODG00000006483 or FABP5 or FABP6 or FABP1 or CD36 or ENSMODG00000017087 or SLC27A3 or FABP7 or FABP2 or LOC100026824

1623. HMR 0164
   valeric acid [extracellular] <=> valeric acid [cytosol]
   Genes: SLC27A1 or SLC27A4 or ENSMODG00000006483 or FABP5 or FABP6 or FABP1 or CD36 or ENSMODG00000017087 or SLC27A3 or FABP7 or FABP2 or LOC100026824

1624. HMR_0440
   phytanic acid [extracellular] => phytanic acid [cytosol]

1625. HMR 3478
   phytanic acid [cytosol] => phytanic acid [peroxisome]

1626. HMR 0770
   glucosylceramide pool [cytosol] <=> glucosylceramide pool [extracellular]
   Genes: GLTP

1627. Endocytosis of Glucosylceramide
   ATP [Golgi apparatus] + glucosylceramide pool [extracellular] + H2O [Golgi apparatus] => ADP [Golgi apparatus] + glucosylceramide pool [Golgi apparatus] + H+ [Golgi apparatus] + Pi [Golgi apparatus]

1628. HMR_8146
   glucosylceramide pool [cytosol] <=> glucosylceramide pool [Golgi apparatus]
   Genes: CERT1

1629. Vesicle Transport of Glucosylceramide from Golgi to Extracellular
   glucosylceramide pool [Golgi apparatus] => glucosylceramide pool [extracellular]

1630. Endocytosis of Glucosylceramide
   ATP [lysosome] + glucosylceramide pool [extracellular] + H2O [lysosome] => ADP [lysosome] + glucosylceramide pool [lysosome] + H+ [lysosome] + Pi [lysosome]

1631. HMR 0769
   glucosylceramide pool [cytosol] <=> glucosylceramide pool [lysosome]

1632. HMR_0782
   sphingosine-1-phosphate [cytosol] <=> sphingosine-1-phosphate [extracellular]

1633. HMR_3858
   D-lactate [extracellular] + H+ [extracellular] => D-lactate [cytosol] + H+ [cytosol]
   Genes: SLC16A1 or SLC16A4 or SLC16A3 or SLC16A6 or SLC16A5 or SLC16A7 or SLC16A8

1634. HMR_8513
   D-lactate [cytosol] + H+ [cytosol] <=> D-lactate [mitochondria] + H+ [mitochondria]
   Genes: SLC16A1

1635. HMR_3959
   O2- [cytosol] <=> O2- [extracellular]

1636. HMR_3964
   ATP + H2O => ADP + H+ + Pi  (cytosol)

1637. HMR_4062
   pyridoxal [cytosol] <=> pyridoxal [extracellular]
   Evidence: PMID 14977409, 4469603

1638. HMR_4063
   pyridoxal-phosphate [cytosol] <=> pyridoxal-phosphate [extracellular]
   Evidence: PMID 14977409

1639. HMR_4249
   xanthurenate [cytosol] <=> xanthurenate [extracellular]
   Evidence: PMID 18124509, 6027578

1640. HMR_4432
   methylimidazoleacetic acid [cytosol] <=> methylimidazoleacetic acid [extracellular]

1641. HMR_4847
   adenine [cytosol] <=> adenine [extracellular]
   Genes: SLC29A2
   Evidence: PMID 12838422, 168203, 3728675, 8438778, 12006583, 14747464, 16595656, 17187757, 17279066, 6778226, 7479738, 7419607, 1260500

1642. HMR_4873
   NH3 [cytosol] <=> NH3 [extracellular]
   Genes: RHAG
   Evidence: PMID 3888072

1643. HMR_4882
   uracil [cytosol] <=> uracil [extracellular]
   Genes: SLC29A2
   Evidence: PMID 12838422, 168203, 3728675, 8438778, 12006583, 14747464, 16595656, 17187757, 17279066, 6778226, 7479738, 7419607, 1260500

1644. HMR_4885
   H2O [cytosol] <=> H2O [extracellular]
   Genes: AQP5 or ENSMODG00000001219 or AQP3 or LOC100028951 or AQP8 or AQP10 or AQP1 or AQP4
   Evidence: PMID 3888072, 4684694

1645. HMR_4896
   O2 [cytosol] <=> O2 [extracellular]

1646. HMR_4910
   3 Na+ [extracellular] + Pi [extracellular] => 3 Na+ [cytosol] + Pi [cytosol]
   Genes: LOC100012635 or SLC34A2 or LOC100018393 or SLC34A1 or LOC100028858 or LOC100012556 or ENSMODG00000025549 or ENSMODG00000041870 or LOC100012473 or LOC100012677 or LOC100012427
   Evidence: PMID 12750889, 12759754, 12806205, 12811560

1647. HMR_4911
   3 Na+ [extracellular] + 2 Pi [extracellular] => 3 Na+ [cytosol] + 2 Pi [cytosol]
   Genes: SLC20A2 or SLC20A1

1648. HMR_4912
   2 Na+ [extracellular] + Pi [extracellular] => 2 Na+ [cytosol] + Pi [cytosol]
   Genes: SLC20A2 or SLC20A1 or SLC34A3

1649. HMR_4919
   CO2 [cytosol] <=> CO2 [extracellular]
   Evidence: PMID 3888072, 911815

1650. HMR_4938
   3 Na+ [extracellular] + succinate [extracellular] => 3 Na+ [cytosol] + succinate [cytosol]
   Genes: SLC13A3
   Evidence: PMID 12739168, 12915942

1651. HMR_4939
   2 Na+ [extracellular] + succinate [extracellular] => 2 Na+ [cytosol] + succinate [cytosol]
   Genes: SLC13A2

1652. HMR_4947
   UTP [cytosol] <=> UTP [extracellular]
   Evidence: PMID 179827, 9305892

1653. HMR_4948
   acetaldehyde [cytosol] <=> acetaldehyde [extracellular]

1654. HMR_4949
   urea [cytosol] <=> urea [extracellular]
   Genes: AQP9 or SLC14A1 or ENSMODG00000045220 or SLC14A2
   Evidence: PMID 10505683, 10747366, 11546670, 12571750, 12856182, 8514890, 9124577

1655. HMR_8861
   H2O [cytosol] + urea [cytosol] <=> H2O [extracellular] + urea [extracellular]
   Genes: SLC14A1 or ENSMODG00000045220 or SLC14A2

1656. HMR_4969
   nicotinamide [cytosol] <=> nicotinamide [extracellular]
   Evidence: PMID 17928533

1657. HMR_4980
   thymine [cytosol] <=> thymine [extracellular]
   Genes: SLC29A2
   Evidence: PMID 12838422, 168203, 3728675, 8438778, 12006583, 14747464, 16595656, 17187757, 17279066, 6778226, 7479738, 7419607, 1260500

1658. HMR_4985
   guanine [cytosol] <=> guanine [extracellular]
   Genes: SLC29A2
   Evidence: PMID 12838422, 168203, 3728675, 8438778, 12006583, 14747464, 16595656, 17187757, 17279066, 6778226, 7479738, 7419607, 1260500

1659. HMR_4990
   H2S [cytosol] <=> H2S [extracellular]

1660. HMR_4993
   pyridoxine [cytosol] <=> pyridoxine [extracellular]
   Evidence: PMID 14977409

1661. HMR_4994
   spermidine [cytosol] <=> spermidine [extracellular]
   Genes: LOC100027984
   Evidence: PMID 1526979

1662. HMR_4996
   glucosamine [extracellular] => glucosamine [cytosol]
   Genes: SLC2A4 or SLC2A2 or SLC2A1
   Evidence: PMID 12750891

1663. HMR_5000
   ethanol [cytosol] <=> ethanol [extracellular]

1664. HMR_5002
   ribitol [cytosol] <=> ribitol [extracellular]
   Evidence: PMID 15234337

1665. HMR_5005
   bilirubin [extracellular] + Na+ [extracellular] => bilirubin [cytosol] + Na+ [cytosol]
   Genes: LOC100017675
   Evidence: PMID 11023036, 1554704, 18021224, 4553030, 8725559

1666. HMR_5009
   NO [cytosol] <=> NO [extracellular]

1667. HMR_5010
   pyridoxamine [cytosol] <=> pyridoxamine [extracellular]
   Evidence: PMID 14977409

1668. HMR_5011
   methylglyoxal [cytosol] <=> methylglyoxal [extracellular]

1669. HMR_5020
   D-3-amino-isobutanoate [cytosol] => D-3-amino-isobutanoate [extracellular]

1670. HMR_5023
   NH4+ [cytosol] <=> NH4+ [extracellular]
   Genes: RHAG

1671. HMR_5198
   albumin [cytosol] <=> albumin [extracellular]
   Evidence: PMID 15843442, 2396980, 3578517, 9160046

1672. HMR_5197
   albumin [extracellular] => albumin [lysosome]
   Evidence: PMID 15843442, 2396980, 3578517, 9160046

1673. HMR_5200
   antichymotrypsin [cytosol] <=> antichymotrypsin [extracellular]

1674. HMR_5199
   antichymotrypsin [extracellular] => antichymotrypsin [lysosome]

1675. HMR_5202
   antitrypsin [cytosol] <=> antitrypsin [extracellular]
   Evidence: PMID 12023832, 15843442, 2396980, 3578517, 7544533, 9160046

1676. HMR_5201
   antitrypsin [extracellular] => antitrypsin [lysosome]
   Evidence: PMID 12023832, 15843442, 2396980, 3578517, 7544533, 9160046

1677. HMR_5206
   apoA1 [cytosol] <=> apoA1 [extracellular]
   Evidence: PMID 15976321, 16680030

1678. HMR_5204
   apoA1 [extracellular] => apoA1 [lysosome]
   Evidence: PMID 12006608

1679. HMR_5213
   fibrinogen [cytosol] <=> fibrinogen [extracellular]
   Evidence: PMID 10766195, 11460506, 18676163, 2695254

1680. HMR_5212
   fibrinogen [extracellular] => fibrinogen [lysosome]
   Evidence: PMID 10766195, 11460506, 18676163, 2695254

1681. HMR_5215
   haptoglobin [cytosol] <=> haptoglobin [extracellular]

1682. HMR_5214
   haptoglobin [extracellular] => haptoglobin [lysosome]

1683. HMR_5216
   plasminogen [cytosol] <=> plasminogen [extracellular]

1684. HMR_5217
   plasminogen [extracellular] => plasminogen [lysosome]

1685. HMR_5219
   prothrombin [cytosol] <=> prothrombin [extracellular]

1686. HMR_5218
   prothrombin [extracellular] => prothrombin [lysosome]

1687. HMR_5221
   [apotransferin] [cytosol] <=> [apotransferin] [extracellular]

1688. HMR_5220
   [apotransferin] [extracellular] => [apotransferin] [lysosome]

1689. HMR_5231
   LPL [cytosol] <=> LPL [extracellular]

1690. HMR_5232
   HDL remnant [extracellular] => HDL remnant [lysosome]

1691. HMR_5236
   HDL [endoplasmic reticulum] => HDL [extracellular]

1692. HMR_5237
   LDL remnant [extracellular] => LDL remnant [lysosome]

1693. HMR_5240
   LDL [endoplasmic reticulum] => LDL [extracellular]

1694. HMR_5246
   chylomicron remnant [extracellular] => chylomicron remnant [lysosome]
   Genes: LDLR

1695. HMR_5295, EC 3.6.3.9
   ATP [cytosol] + H2O [cytosol] + K+ [extracellular] + Na+ [cytosol] => ADP [cytosol] + H+ [cytosol] + K+ [cytosol] + Na+ [extracellular] + Pi [cytosol]
   Genes: (ATP1A1 and ENSMODG00000010294 and FXYD2) or (ATP1B1 and ATP1A1 and FXYD2) or (ATP1A1 and ATP1B2 and FXYD2) or (ATP1A1 and FXYD2 and ENSMODG00000045173) or (LOC100029759 and ENSMODG00000010294 and FXYD2) or (ATP1B1 and LOC100029759 and FXYD2) or (ATP1B2 and LOC100029759 and FXYD2) or (LOC100029759 and FXYD2 and ENSMODG00000045173) or (ENSMODG00000010294 and FXYD2) or (ATP1B1 and FXYD2) or (ATP1B2 and FXYD2) or (FXYD2 and ENSMODG00000045173)
   Evidence: PMID 2835623, 6258180

1696. HMR_5296
   methanol [cytosol] <=> methanol [extracellular]

1697. HMR_5303
   ATP [cytosol] <=> ATP [extracellular]
   Evidence: PMID 10913128, 11147574, 11557556, 12269403, 14613890, 15210701, 15958381, 17124168, 179827, 18697206, 3031070, 3244197, 9305892

1698. HMR_5413
   H+ [extracellular] + Pi [extracellular] => H+ [cytosol] + Pi [cytosol]
   Genes: SLC20A2 or SLC20A1

1699. HMR_5429
   ATP [cytosol] + H2O [cytosol] + 2 K+ [extracellular] + 3 Na+ [cytosol] => ADP [cytosol] + H+ [cytosol] + 2 K+ [cytosol] + 3 Na+ [extracellular] + Pi [cytosol]
   Genes: (ATP1A1 and ENSMODG00000010294 and FXYD2) or (ATP1B1 and ATP1A1 and FXYD2) or (ATP1A1 and ATP1B2 and FXYD2) or (ATP1A1 and FXYD2 and ENSMODG00000045173) or (LOC100029759 and ENSMODG00000010294 and FXYD2) or (ATP1B1 and LOC100029759 and FXYD2) or (ATP1B2 and LOC100029759 and FXYD2) or (LOC100029759 and FXYD2 and ENSMODG00000045173) or (ENSMODG00000010294 and FXYD2) or (ATP1B1 and FXYD2) or (ATP1B2 and FXYD2) or (FXYD2 and ENSMODG00000045173)

1700. HMR_5430
   H+ [cytosol] + Na+ [extracellular] => H+ [extracellular] + Na+ [cytosol]
   Genes: SLC9A3 or SLC9A4 or SLC9A2 or SLC9A5 or SLC9A1 or SLC9A9

1701. HMR_5433
   K+ [cytosol] => K+ [extracellular]
   Genes: (ABCC8 and KCNJ8) or (ABCC9 and KCNJ8) or (ABCC8 and KCNJ11) or (KCNJ11 and ABCC9)

1702. HMR_5435
   2 Na+ [extracellular] + taurolithocholate [extracellular] => 2 Na+ [cytosol] + taurolithocholate [cytosol]
   Genes: SLC10A2 or SLC10A1
   Evidence: PMID 11076396, 11819755, 17404808, 6384004

1703. Transprot of Taurolithocholate, Peroxisomal
   taurolithocholate [cytosol] <=> taurolithocholate [peroxisome]

1704. HMR_5436
   glycolithocholate [extracellular] + 2 Na+ [extracellular] => glycolithocholate [cytosol] + 2 Na+ [cytosol]
   Genes: SLC10A2 or SLC10A1
   Evidence: PMID 11076396, 11819755, 17404808, 6384004

1705. HMR_5437
   2 Na+ [extracellular] + tauroursodeoxycholate [extracellular] => 2 Na+ [cytosol] + tauroursodeoxycholate [cytosol]
   Genes: SLC10A2 or SLC10A1
   Evidence: PMID 11076396, 11819755, 17404808, 6384004

1706. HMR_5438
   glycoursodeoxycholate [extracellular] + 2 Na+ [extracellular] => glycoursodeoxycholate [cytosol] + 2 Na+ [cytosol]
   Genes: SLC10A2 or SLC10A1
   Evidence: PMID 11076396, 11819755, 17404808, 6384004

1707. HMR_5440
   bilirubin [extracellular] => bilirubin [cytosol]
   Evidence: PMID 12883891, 12856180, 11023036, 1554704, 18021224, 4553030, 793184, 8725559, 8781017, 12739169

1708. HMR_5993
   citrate [extracellular] + H+ [extracellular] => citrate [cytosol] + H+ [cytosol]

1709. HMR_5994
   citrate [extracellular] + Na+ [extracellular] => citrate [cytosol] + Na+ [cytosol]
   Genes: SLC13A2

1710. HMR_5995
   citrate [extracellular] + 2 Na+ [extracellular] => citrate [cytosol] + 2 Na+ [cytosol]
   Genes: SLC13A2

1711. HMR_5996
   citrate [extracellular] + 3 Na+ [extracellular] => citrate [cytosol] + 3 Na+ [cytosol]
   Genes: SLC7A6 or SLC13A3
   Evidence: PMID 12739168, 12915942

1712. HMR_6247
   prostaglandin F2alpha [extracellular] => prostaglandin F2alpha [cytosol]
   Genes: SLC22A3 or SLC22A2 or LOC100027984 or SLCO2A1
   Evidence: PMID 12883891, 12856180, 11023036, 1554704, 18021224, 4553030, 793184, 8725559, 8781017, 12739169

1713. HMR_6266
   prostaglandin D2 [extracellular] => prostaglandin D2 [cytosol]
   Genes: SLCO2A1
   Evidence: PMID 12883891, 12856180, 11023036, 1554704, 18021224, 4553030, 793184, 8725559, 8781017, 12739169

1714. HMR_6406
   ATP [cytosol] + H2O [cytosol] + lipoic acid [extracellular] + 2 Na+ [extracellular] => ADP [cytosol] + H+ [cytosol] + lipoic acid [cytosol] + 2 Na+ [cytosol] + Pi [cytosol]
   Genes: SLC5A6
   Evidence: PMID 16415531

1715. HMR_6424
   alpha-tocotrienol [cytosol] <=> alpha-tocotrienol [extracellular]

1716. HMR_6439
   gamma-tocotrienol [extracellular] => gamma-tocotrienol [cytosol]

1717. HMR_6440
   gamma-tocotrienol [cytosol] <=> gamma-tocotrienol [endoplasmic reticulum]

1718. HMR_6462
   gamma-tocopherol [cytosol] <=> gamma-tocopherol [extracellular]

1719. HMR_6474
   alpha-tocopherol [cytosol] <=> alpha-tocopherol [extracellular]
   Genes: SCARB1 and NPC1L1

1720. HMR_6512
   FAD [cytosol] <=> FAD [extracellular]
   Genes: MTMR2 or PLPP3 or TRNT1 or MTMR1 or PLPP2 or MTMR6 or SGPP1 or PHPT1 or MTREX or PLPP1 or SGPP2
   Evidence: PMID 14977409, 17466261

1721. HMR_6516
   hydrogen-cyanide [cytosol] <=> hydrogen-cyanide [extracellular]

1722. HMR_6628
   retinol [extracellular] => retinol [cytosol]
   Genes: (STRA6 and RBP1 and RBP4) or (STRA6 and RBP2 and RBP4)

1723. HMR 6629
   retinol [cytosol] <=> retinol [endoplasmic reticulum]

1724. HMR_7109
   benzo[a]pyrene [extracellular] => benzo[a]pyrene [cytosol]

1725. HMR_7111
   naphthalene [extracellular] => naphthalene [cytosol]

1726. HMR_7113
   aflatoxin B1 [extracellular] => aflatoxin B1 [cytosol]

1727. HMR_7115
   trichloroethene [extracellular] => trichloroethene [cytosol]

1728. HMR_7117
   bromobenzene [extracellular] => bromobenzene [cytosol]

1729. HMR_7119
   7,12-dimethylbenz[a]anthracene [extracellular] => 7,12-dimethylbenz[a]anthracene [cytosol]

1730. HMR_7121
   4-(n-nitrosomethylamino)-1-(3-pyridyl)-1-butanone [extracellular] => 4-(n-nitrosomethylamino)-1-(3-pyridyl)-1-butanone [cytosol]

1731. HMR_7123
   1-nitronaphthalene [extracellular] => 1-nitronaphthalene [cytosol]

1732. HMR_7125
   1,1-dichloroethylene [extracellular] => 1,1-dichloroethylene [cytosol]

1733. HMR_7127
   1,2-dibromoethane [extracellular] => 1,2-dibromoethane [cytosol]

1734. HMR_7223
   heparan sulfate proteoglycan [Golgi apparatus] => heparan sulfate proteoglycan [extracellular]

1735. HMR_7224
   heparan sulfate proteoglycan [extracellular] => heparan sulfate proteoglycan [lysosome]

1736. HMR_7253
   xylitol [cytosol] <=> xylitol [extracellular]

1737. HMR_7372
   keratan sulfate I [Golgi apparatus] => keratan sulfate I [extracellular]

1738. HMR_7374
   keratan sulfate I [extracellular] => keratan sulfate I [lysosome]

1739. HMR_7453
   keratan sulfate II (core 2-linked) [Golgi apparatus] => keratan sulfate II (core 2-linked) [extracellular]

1740. HMR_7454
   keratan sulfate II (core 2-linked) [extracellular] => keratan sulfate II (core 2-linked) [lysosome]

1741. HMR_7482
   keratan sulfate II (core 4-linked) [Golgi apparatus] => keratan sulfate II (core 4-linked) [extracellular]

1742. HMR_7483
   keratan sulfate II (core 4-linked) [extracellular] => keratan sulfate II (core 4-linked) [lysosome]

1743. HMR_7499
   chondroitin sulfate A (GalNAc4S-GlcA) proteoglycan [Golgi apparatus] => chondroitin sulfate A (GalNAc4S-GlcA) proteoglycan [extracellular]
   Genes: SLC29A2

1744. HMR_7500
   chondroitin sulfate A (GalNAc4S-GlcA) proteoglycan [extracellular] => chondroitin sulfate A (GalNAc4S-GlcA) proteoglycan [lysosome]

1745. HMR_7511
   chondroitin sulfate B - dermatan sulfate (IdoA2S-GalNAc4S) proteoglycan [Golgi apparatus] => chondroitin sulfate B - dermatan sulfate (IdoA2S-GalNAc4S) proteoglycan [extracellular]

1746. HMR_7512
   chondroitin sulfate B - dermatan sulfate (IdoA2S-GalNAc4S) proteoglycan [extracellular] => chondroitin sulfate B - dermatan sulfate (IdoA2S-GalNAc4S) proteoglycan [lysosome]

1747. HMR_7523
   chondroitin sulfate C (GalNAc6S-GlcA) proteoglycan [Golgi apparatus] => chondroitin sulfate C (GalNAc6S-GlcA) proteoglycan [extracellular]